A KEGG organism pathway
Organism: Thermococcus peptonophilus (Prokaryotes > Archaea > Methanobacteriota > Thermococcus)
Projected from a reference pathway through KEGG orthologs, so not all of it need apply to this organism.

Reactions:
- N-Acetyl-L-citrulline => L-Citrulline. N-Acetyl-L-citrulline + H2O <=> Acetate + L-Citrulline (R09107, EC 3.5.1.16). Catalysed by acetylornithine deacetylase: A0127_02700.
- Ammonia => L-Glutamine. ATP + L-Glutamate + Ammonia <=> ADP + Orthophosphate + L-Glutamine (R00253, EC 6.3.1.2). Catalysed by glutamine synthetase: A0127_06180.
- Carbamoyl phosphate => L-Citrulline. Carbamoyl phosphate + L-Ornithine <=> Orthophosphate + L-Citrulline (R01398, EC 2.1.3.3). Catalysed by ornithine carbamoyltransferase: A0127_00730.
- N-Acetylornithine => L-Ornithine. N-Acetylornithine + H2O <=> Acetate + L-Ornithine (R00669, EC 3.5.1.16). Catalysed by acetylornithine deacetylase: A0127_02700.
- L-Glutamate <=> Ammonia. L-Glutamate + NAD+ + H2O <=> 2-Oxoglutarate + Ammonia + NADH + H+ (R00243, EC 1.4.1.3). Catalysed by glutamate dehydrogenase (NAD(P)+): A0127_07965.
- Ammonia <=> Carbamoyl phosphate. ATP + Ammonia + HCO3- <=> ADP + Carbamoyl phosphate + H2O (R00150, EC 2.7.2.2). Catalysed by carbamate kinase: A0127_04745.
- L-Glutamate <=> Ammonia. L-Glutamate + NADP+ + H2O <=> 2-Oxoglutarate + Ammonia + NADPH + H+ (R00248, EC 1.4.1.3). Catalysed by glutamate dehydrogenase (NAD(P)+): A0127_07965.
- L-Glutamine => Ammonia. L-Glutamine + H2O <=> L-Glutamate + Ammonia (R00256, EC 3.5.1.2). Catalysed by phosphoribosylformylglycinamidine synthase subunit PurQ / glutaminase: A0127_03000.
- 2-Oxoglutarate => L-Glutamate. L-Alanine + 2-Oxoglutarate <=> Pyruvate + L-Glutamate (R00258, EC 2.6.1.2). Catalysed by alanine-synthesizing transaminase: A0127_09755.
- 2-Oxoglutarate => L-Glutamate. L-Aspartate + 2-Oxoglutarate <=> Oxaloacetate + L-Glutamate (R00355, EC 2.6.1.1). Catalysed by aspartate aminotransferase: A0127_04025.

Compounds on the reference map, across all species:
CO2; Ammonia; L-Glutamate; 2-Oxoglutarate; L-Aspartate; L-Arginine; L-Glutamine; L-Ornithine; Urea; Fumarate; Carbamoyl phosphate; L-Citrulline; N-Acetylornithine; N-Acetyl-L-glutamate; Urea-1-carboxylate; N-Acetyl-L-glutamate 5-semialdehyde; N-(L-Arginino)succinate; N-Acetyl-L-glutamate 5-phosphate; N-Acetyl-L-citrulline; LysW-L-glutamate; LysW-L-glutamyl 5-phosphate; LysW-L-glutamate 5-semialdehyde; LysW-L-ornithine

This pathway is Arginine biosynthesis - Thermococcus peptonophilus.
KEGG pathway tpep00220
Class: Metabolism > Amino acid metabolism

Related pathways:
- Citrate cycle (TCA cycle); Pyrimidine metabolism; Alanine, aspartate and glutamate metabolism; Arginine and proline metabolism; D-Amino acid metabolism; Nitrogen metabolism
